Pathway: Propanoate metabolism - Mesorhizobium sp. WSM1497
KEGG pathway mesw00640
Organism: Mesorhizobium sp. WSM1497 (Prokaryotes > Bacteria > Alphaproteobacteria > Mesorhizobium)
The steps and any description are KEGG's general ones. This genome's genes are matched to them by orthology.
Class: Metabolism > Carbohydrate metabolism

Propanoyl-CoA metabolism, propanoyl-CoA => succinyl-CoA (module M00741, complete in this genome)
Step 1: Propanoyl-CoA => (S)-Methylmalonyl-CoA. ATP + Propanoyl-CoA + HCO3- <=> ADP + Orthophosphate + (S)-Methylmalonyl-CoA (R01859, EC 6.4.1.3). Catalysed by propionyl-CoA carboxylase alpha subunit: A9K65_023150; propionyl-CoA carboxylase beta subunit: A9K65_019730.
Step 2: (S)-Methylmalonyl-CoA <=> (R)-Methylmalonyl-CoA. (R)-Methylmalonyl-CoA <=> (S)-Methylmalonyl-CoA (R02765, EC 5.1.99.1). Catalysed by methylmalonyl-CoA/ethylmalonyl-CoA epimerase: A9K65_017860.
Step 3: (R)-Methylmalonyl-CoA <=> Succinyl-CoA (R00833, EC 5.4.99.2). Catalysed by methylmalonyl-CoA mutase: A9K65_027030, A9K65_027035.

Further reactions
Propenoyl-CoA <=> 3-Hydroxypropionyl-CoA. 3-Hydroxypropionyl-CoA <=> Propenoyl-CoA + H2O (R03045, EC 4.2.1.17). Catalysed by enoyl-CoA hydratase: A9K65_032375; 3-hydroxyacyl-CoA dehydrogenase / enoyl-CoA hydratase / 3-hydroxybutyryl-CoA epimerase: A9K65_032190.
3-Oxopropanoate => Acetyl-CoA. 3-Oxopropanoate + CoA + NAD+ <=> Acetyl-CoA + CO2 + NADH + H+ (R00705, EC 1.2.1.18, 1.2.1.27). Catalysed by malonate-semialdehyde dehydrogenase (acetylating) / methylmalonate-semialdehyde dehydrogenase: A9K65_006325.
3-Oxopropanoate => Acetyl-CoA. 3-Oxopropanoate + CoA + NADP+ <=> Acetyl-CoA + CO2 + NADPH + H+ (R00706, EC 1.2.1.18). Catalysed by malonate-semialdehyde dehydrogenase (acetylating) / methylmalonate-semialdehyde dehydrogenase: A9K65_006325.
(Z)-But-2-ene-1,2,3-tricarboxylate <=> (2S,3R)-3-Hydroxybutane-1,2,3-tricarboxylate. (2S,3R)-3-Hydroxybutane-1,2,3-tricarboxylate <=> (Z)-But-2-ene-1,2,3-tricarboxylate + H2O (R04425, EC 4.2.1.99). Catalysed by aconitate hydratase A / 2-methylisocitrate dehydratase: A9K65_005010.
(2S,3R)-3-Hydroxybutane-1,2,3-tricarboxylate <=> Succinate. (2S,3R)-3-Hydroxybutane-1,2,3-tricarboxylate <=> Pyruvate + Succinate (R00409, EC 4.1.3.30). Catalysed by isocitrate/methylisocitrate lyase: A9K65_012660.
Propanoyl-CoA <=> Propionyladenylate. Propionyladenylate + CoA <=> AMP + Propanoyl-CoA (R00926, EC 6.2.1.1, 6.2.1.17). Catalysed by acetyl-CoA synthetase: A9K65_006015; propionyl-CoA synthetase: prpE (A9K65_001115).
Propionyladenylate <=> Propanoate. ATP + Propanoate <=> Diphosphate + Propionyladenylate (R01354, EC 6.2.1.1, 6.2.1.17). Catalysed by acetyl-CoA synthetase: A9K65_006015; propionyl-CoA synthetase: prpE.
Thiamin diphosphate + 2-Oxobutanoate => 2-(alpha-Hydroxypropyl)thiamine diphosphate. 2-Oxobutanoate + Thiamin diphosphate <=> 2-(alpha-Hydroxypropyl)thiamine diphosphate + CO2 (R10996, EC 1.2.4.4). Catalysed by 2-oxoisovalerate dehydrogenase E1 component subunit alpha: A9K65_004555; 2-oxoisovalerate dehydrogenase E1 component subunit beta: A9K65_004560; 2-oxoisovalerate dehydrogenase E1 component: A9K65_001285.
2-(alpha-Hydroxypropyl)thiamine diphosphate + Enzyme N6-(lipoyl)lysine <=> Enzyme N6-(S-propyldihydrolipoyl)lysine + Thiamin diphosphate (R10997, EC 1.2.4.4). Catalysed by 2-oxoisovalerate dehydrogenase E1 component subunit alpha: A9K65_004555; 2-oxoisovalerate dehydrogenase E1 component subunit beta: A9K65_004560; 2-oxoisovalerate dehydrogenase E1 component: A9K65_001285.
Enzyme N6-(S-propyldihydrolipoyl)lysine => Enzyme N6-(dihydrolipoyl)lysine + Propanoyl-CoA. Propanoyl-CoA + Enzyme N6-(dihydrolipoyl)lysine <=> CoA + Enzyme N6-(S-propyldihydrolipoyl)lysine (R10998, EC 2.3.1.168). Catalysed by 2-oxoisovalerate dehydrogenase E2 component (dihydrolipoyl transacylase): A9K65_004565.
Enzyme N6-(dihydrolipoyl)lysine => Enzyme N6-(lipoyl)lysine. Enzyme N6-(dihydrolipoyl)lysine + NAD+ <=> Enzyme N6-(lipoyl)lysine + NADH + H+ (R07618, EC 1.8.1.4). Catalysed by dihydrolipoyl dehydrogenase: A9K65_004570, A9K65_005140, A9K65_019880.
Propanoate <=> Propanoyl-CoA. Acetyl-CoA + Propanoate <=> Acetate + Propanoyl-CoA (R00928, EC 2.8.3.1). Catalysed by propionate CoA-transferase: A9K65_009725.
Propanoate <=> Propanoyl phosphate. ATP + Propanoate <=> ADP + Propanoyl phosphate (R01353, EC 2.7.2.1). Catalysed by acetate kinase: A9K65_020120.
Propenoyl-CoA => Propanoyl-CoA. Propanoyl-CoA + NADP+ <=> Propenoyl-CoA + NADPH + H+ (R00919, EC 1.3.1.-). Catalysed by acrylyl-CoA reductase (NADPH): A9K65_009065.
3-Oxopropanoate <=> beta-Alanine. L-Alanine + 3-Oxopropanoate <=> Pyruvate + beta-Alanine (R00907, EC 2.6.1.18). Catalysed by beta-alanine--pyruvate transaminase: A9K65_016810.
beta-Alanine <=> 3-Oxopropanoate. beta-Alanine + 2-Oxoglutarate <=> 3-Oxopropanoate + L-Glutamate (R00908, EC 2.6.1.19). Catalysed by 4-aminobutyrate aminotransferase: A9K65_000220.
Acetyl-CoA => Malonyl-CoA. ATP + Acetyl-CoA + HCO3- <=> ADP + Orthophosphate + Malonyl-CoA (R00742, EC 6.4.1.2). Catalysed by acetyl-CoA carboxylase, biotin carboxylase subunit: A9K65_019145, A9K65_029495; acetyl-CoA carboxylase carboxyl transferase subunit alpha: A9K65_007695; acetyl-CoA carboxylase carboxyl transferase subunit beta: A9K65_002270; acetyl-CoA carboxylase biotin carboxyl carrier protein: A9K65_019150, A9K65_029490.
(S)-Methylmalonate semialdehyde => Propanoyl-CoA. (S)-Methylmalonate semialdehyde + CoA + NAD+ <=> Propanoyl-CoA + CO2 + NADH + H+ (R00935, EC 1.2.1.27). Catalysed by malonate-semialdehyde dehydrogenase (acetylating) / methylmalonate-semialdehyde dehydrogenase: A9K65_006325.
Succinate <=> Succinyl-CoA. ATP + Succinate + CoA <=> ADP + Orthophosphate + Succinyl-CoA (R00405, EC 6.2.1.5). Catalysed by succinyl-CoA synthetase alpha subunit: A9K65_005115; succinyl-CoA synthetase beta subunit: A9K65_005105.
Methylglyoxal => Hydroxyacetone. Methylglyoxal + NADH + H+ <=> Hydroxyacetone + NAD+ (R10718, EC 1.1.1.-). Catalysed by methylglyoxal reductase: A9K65_008565.
(S)-Lactate <=> Lactoyl-CoA. Lactoyl-CoA + Propanoate <=> (S)-Lactate + Propanoyl-CoA (R01449, EC 2.8.3.1). Catalysed by propionate CoA-transferase: A9K65_009725.

Modules complete in this genome
Propanoyl-CoA metabolism, propanoyl-CoA => succinyl-CoA (M00741)
